Organism: Acromyrmex heyeri. Proteins placed by automatic annotation (unreviewed entries).

Other members. Genes: Gmd (G6Z77_0012587, A0A836GF31), Gmer (G6Z77_0002392, A0A836JWY4)

Pathway: GDP-L-fucose biosynthesis via de novo pathway (nucleotide-sugar biosynthesis) in Acromyrmex heyeri.
